Organism: Chitinimonas taiwanensis DSM 18899. Proteins placed by automatic annotation (unreviewed entries).

Member: anhydro-N-acetylmuramic acid kinase (EC 2.7.1.170). Genes: anmK (SAMN02745887_01571, A0A1K2HF67)
  1,6-anhydro-N-acetyl-beta-muramate + ATP + H2O = N-acetyl-D-muramate 6-phosphate + ADP + H(+) [RHEA:24952]

Pathway: 1,6-anhydro-N-acetylmuramate degradation (amino-sugar metabolism) in Chitinimonas taiwanensis DSM 18899.
